Organism: Telmatospirillum siberiense. Proteins placed by automatic annotation (unreviewed entries).

Sub-pathway: CO(2) and NH(3) from urea (urease route)
Step 1 of 1: urease (EC 3.5.1.5). Genes: ureC (CWS72_15165, A0A2N3PT81), ureB (CWS72_15170, A0A2N3PT87), ureA (CWS72_15175, A0A2N3PT90)
  urea + 2 H2O + H(+) = hydrogencarbonate + 2 NH4(+) [RHEA:20557]

Pathway: urea degradation (nitrogen metabolism) in Telmatospirillum siberiense.
